Pathway: Glycolysis / Gluconeogenesis - Listeria grayi
KEGG pathway lgz00010
Organism: Listeria grayi (Prokaryotes > Bacteria > Bacilli > Listeria)
The steps and any description are KEGG's general ones. This genome's genes are matched to them by orthology.
Class: Metabolism > Carbohydrate metabolism

## Glycolysis (Embden-Meyerhof pathway), glucose => pyruvate (module M00001, complete in this genome)
(1) alpha-D-Glucose => alpha-D-Glucose 6-phosphate. ATP + alpha-D-Glucose <=> ADP + alpha-D-Glucose 6-phosphate (R01786, EC 2.7.1.2). Catalysed by glucokinase: glcK_1 (NCTC10812_01279).
(2) alpha-D-Glucose 6-phosphate <=> D-Fructose 6-phosphate (R13199, EC 5.3.1.9). Catalysed by glucose-6-phosphate isomerase: pgi (NCTC10812_02337).
(3) D-Fructose 6-phosphate => D-Fructose 1,6-bisphosphate. ATP + D-Fructose 6-phosphate <=> ADP + D-Fructose 1,6-bisphosphate (R00756, EC 2.7.1.11). Catalysed by 6-phosphofructokinase 1: pfkA (NCTC10812_01560).
(4) D-Fructose 1,6-bisphosphate <=> Glycerone phosphate + D-Glyceraldehyde 3-phosphate (R01068, EC 4.1.2.13). Catalysed by fructose-bisphosphate aldolase, class II: fba_1 (NCTC10812_00299), gatY (NCTC10812_02544).
(5) Glycerone phosphate <=> D-Glyceraldehyde 3-phosphate. D-Glyceraldehyde 3-phosphate <=> Glycerone phosphate (R01015, EC 5.3.1.1). Catalysed by triosephosphate isomerase (TIM): tpiA (NCTC10812_02424).
(6) D-Glyceraldehyde 3-phosphate <=> 3-Phospho-D-glyceroyl phosphate. D-Glyceraldehyde 3-phosphate + Orthophosphate + NAD+ <=> 3-Phospho-D-glyceroyl phosphate + NADH + H+ (R01061, EC 1.2.1.12). Catalysed by glyceraldehyde 3-phosphate dehydrogenase (phosphorylating): gapA1 (NCTC10812_00309), gap (NCTC10812_02426).
(7) 3-Phospho-D-glyceroyl phosphate <=> 3-Phospho-D-glycerate. ATP + 3-Phospho-D-glycerate <=> ADP + 3-Phospho-D-glyceroyl phosphate (R01512, EC 2.7.2.3). Catalysed by phosphoglycerate kinase: pgk (NCTC10812_02425).
(8) 3-Phospho-D-glycerate <=> 2-Phospho-D-glycerate. 2-Phospho-D-glycerate <=> 3-Phospho-D-glycerate (R01518, EC 5.4.2.11, 5.4.2.12). Catalysed by 2,3-bisphosphoglycerate-dependent phosphoglycerate mutase: gpmA_3 (NCTC10812_02187); 2,3-bisphosphoglycerate-independent phosphoglycerate mutase: gpmI (NCTC10812_02423).
(9) 2-Phospho-D-glycerate <=> Phosphoenolpyruvate. 2-Phospho-D-glycerate <=> Phosphoenolpyruvate + H2O (R00658, EC 4.2.1.11). Catalysed by enolase 1/2/3: eno (NCTC10812_02422).
(10) Phosphoenolpyruvate => Pyruvate. ATP + Pyruvate <=> ADP + Phosphoenolpyruvate (R00200, EC 2.7.1.40). Catalysed by pyruvate kinase: pyk (NCTC10812_01559).

## Further reactions
  D-Fructose 1,6-bisphosphate => D-Fructose 6-phosphate. D-Fructose 1,6-bisphosphate + H2O <=> D-Fructose 6-phosphate + Orthophosphate (R00762, EC 3.1.3.11). Catalysed by fructose-1,6-bisphosphatase III: fbp (NCTC10812_02014).
  Pyruvate + Thiamin diphosphate => 2-(alpha-Hydroxyethyl)thiamine diphosphate. Pyruvate + Thiamin diphosphate <=> 2-(alpha-Hydroxyethyl)thiamine diphosphate + CO2 (R00014, EC 1.2.4.1). Catalysed by pyruvate dehydrogenase E1 component subunit beta: pdhB (NCTC10812_01833).
  2-(alpha-Hydroxyethyl)thiamine diphosphate + Enzyme N6-(lipoyl)lysine <=> [Dihydrolipoyllysine-residue acetyltransferase] S-acetyldihydrolipoyllysine + Thiamin diphosphate (R03270, EC 1.2.4.1). Catalysed by pyruvate dehydrogenase E1 component subunit beta: pdhB.
  [Dihydrolipoyllysine-residue acetyltransferase] S-acetyldihydrolipoyllysine <=> Acetyl-CoA + Enzyme N6-(dihydrolipoyl)lysine. Acetyl-CoA + Enzyme N6-(dihydrolipoyl)lysine <=> CoA + [Dihydrolipoyllysine-residue acetyltransferase] S-acetyldihydrolipoyllysine (R02569, EC 2.3.1.12). Catalysed by pyruvate dehydrogenase E2 component (dihydrolipoyllysine-residue acetyltransferase): pdhC_2 (NCTC10812_01832).
  Enzyme N6-(dihydrolipoyl)lysine <=> Enzyme N6-(lipoyl)lysine. Enzyme N6-(dihydrolipoyl)lysine + NAD+ <=> Enzyme N6-(lipoyl)lysine + NADH + H+ (R07618, EC 1.8.1.4). Catalysed by dihydrolipoyl dehydrogenase: lpd (NCTC10812_01309), pdhD (NCTC10812_01831).
  alpha-D-Glucose <=> beta-D-Glucose (R01602, EC 5.1.3.3). Catalysed by aldose 1-epimerase: mro (NCTC10812_00303).
  beta-D-Glucose => beta-D-Glucose 6-phosphate. ATP + beta-D-Glucose <=> ADP + beta-D-Glucose 6-phosphate (R01600, EC 2.7.1.2). Catalysed by glucokinase: glcK_1.
  alpha-D-Glucose 6-phosphate <=> beta-D-Glucose 6-phosphate (R02739, EC 5.3.1.9). Catalysed by glucose-6-phosphate isomerase: pgi.
  alpha-D-Glucose 6-phosphate <=> beta-D-Fructose 6-phosphate (R02740, EC 5.3.1.9). Catalysed by glucose-6-phosphate isomerase: pgi.
  Acetate => Acetyl-CoA. ATP + Acetate + CoA <=> AMP + Diphosphate + Acetyl-CoA (R00235, EC 6.2.1.1). Catalysed by acetyl-CoA synthetase: bclA (NCTC10812_02733).
  Acetaldehyde <=> Acetate. Acetaldehyde + NAD+ + H2O <=> Acetate + NADH + H+ (R00710, EC 1.2.1.3). Catalysed by aldehyde dehydrogenase (NAD+): aldA_1 (NCTC10812_00407).
  (S)-Lactate <=> Pyruvate. (S)-Lactate + NAD+ <=> Pyruvate + NADH + H+ (R00703, EC 1.1.1.27). Catalysed by L-lactate dehydrogenase: ldh_1 (NCTC10812_00200), NCTC10812_01208.
  Ethanol <=> Acetaldehyde. Ethanol + NAD+ <=> Acetaldehyde + NADH + H+ (R00754, EC 1.1.1.1). Catalysed by S-(hydroxymethyl)glutathione dehydrogenase / alcohol dehydrogenase: frmA (NCTC10812_00125); acetaldehyde dehydrogenase / alcohol dehydrogenase: adhE (NCTC10812_01644).
  D-Glucose 1-phosphate <=> alpha-D-Glucose 6-phosphate (R00959, EC 5.4.2.2). Catalysed by phosphoglucomutase: pgcA (NCTC10812_02458).
  D-Glucose => alpha-D-Glucose 6-phosphate. Protein N(pi)-phospho-L-histidine + D-Glucose <=> Protein histidine + alpha-D-Glucose 6-phosphate (R02738, EC 2.7.1.199). Catalysed by sugar PTS system EIIA component: crr (NCTC10812_01848).
  Salicin => Salicin 6-phosphate. Protein N(pi)-phospho-L-histidine + Salicin <=> Protein histidine + Salicin 6-phosphate (R04394, EC 2.7.1.-). Catalysed by sugar PTS system EIIA component: crr.
  Salicin 6-phosphate => beta-D-Glucose 6-phosphate. Salicin 6-phosphate + H2O <=> Salicyl alcohol + beta-D-Glucose 6-phosphate (R05134, EC 3.2.1.86). Catalysed by 6-phospho-beta-glucosidase: chbF_2 (NCTC10812_02268), chbF_3 (NCTC10812_02273), chbF_1 (NCTC10812_01355); 6-phospho-beta-glucosidase: gmuD_2 (NCTC10812_00685), bglC_3 (NCTC10812_02758), bglH_2 (NCTC10812_00315), bglC_1 (NCTC10812_00319), bglC_2 (NCTC10812_00327), bglH_1 (NCTC10812_00020), bglA (NCTC10812_01372), bglH_3 (NCTC10812_00389).
  Arbutin => Arbutin 6-phosphate. Protein N(pi)-phospho-L-histidine + Arbutin <=> Protein histidine + Arbutin 6-phosphate (R05132, EC 2.7.1.-). Catalysed by sugar PTS system EIIA component: crr.
  Arbutin 6-phosphate => beta-D-Glucose 6-phosphate. Arbutin 6-phosphate + H2O <=> Hydroquinone + beta-D-Glucose 6-phosphate (R05133, EC 3.2.1.86). Catalysed by 6-phospho-beta-glucosidase: chbF_2, chbF_3, chbF_1; 6-phospho-beta-glucosidase: gmuD_2, bglC_3, bglH_2, bglC_1, bglC_2, bglH_1, bglA, bglH_3.

## Modules complete in this genome
  Glycolysis, core module involving three-carbon compounds (M00002)
  Glycolysis (Embden-Meyerhof pathway), glucose => pyruvate (M00001)
